A KEGG organism pathway
Organism: Methylobacterium terrae (Prokaryotes > Bacteria > Alphaproteobacteria > Methylobacterium)
The steps and any description are KEGG's general ones. This genome's genes are matched to them by orthology.

## Genes
  DK419_04365: acyltransferase [K19294]
  DK419_07595: acyltransferase [K19294]
  DK419_12015: undecaprenyl-phosphate glucose phosphotransferase [K20997]
  cysE (DK419_00785): serine O-acetyltransferase [K00640; EC 2.3.1.30]
  DK419_09225: glycosyl transferase family 1 [K13657; EC 2.4.1.252]
  DK419_09240: glycosyltransferase [K13660; EC 2.4.1.-]
  DK419_13730: acyltransferase [K16568]

The pathway described above: Exopolysaccharide biosynthesis - Methylobacterium terrae
KEGG pathway mtea00543
Class: Metabolism > Glycan biosynthesis and metabolism

Extracellular polysaccharides or exopolysaccharides (EPS) are diverse macromolecules synthesized by microorganisms and secreted into the surrounding environment. Major parts of biofilms for bacterial communities are formed by exopolysaccharides, such as colonic acid, alginate, Psl polysaccharide, poly-N-acetyl-glucosamine and vibrio polysaccharide. Other examples of EPSs include amylovoran and stewartan in plant-pathogenic bacteria, as well as industrially used xanthan.
